MapMan bin: Protein biosynthesis > ribosome biogenesis > large ribosomal subunit (LSU) > LSU processome > pre-60S ribosomal subunit nuclear assembly > assembly factor (NSA1)
Species: Calamus simplicifolius
Database: MapMan bin assignment (PLAZA 5.0)
Identifier: 17.1.2.2.1.3
Parent bin: Protein biosynthesis > ribosome biogenesis > large ribosomal subunit (LSU) > LSU processome > pre-60S ribosomal subunit nuclear assembly

Genes assigned to this bin (2):
- CALSI_Maker00048486
- CALSI_Maker00013596
